Adenosylcobalamin biosynthesis in Chryseobacterium scophthalmum

Class: Cofactor biosynthesis. Proteins placed by automatic annotation (unreviewed entries).

Sub-pathway: adenosylcobalamin from cob(II)yrinate a,c-diamide
Step 2 of 7: corrinoid adenosyltransferase (EC 2.5.1.17). Genes: SAMN05421769_1406 (A0A1N6FLQ0)
  2 cob(II)alamin + reduced [electron-transfer flavoprotein] + 2 ATP = 2 adenosylcob(III)alamin + 2 triphosphate + oxidized [electron-transfer flavoprotein] + 3 H(+) [RHEA:28671]
  2 cob(II)yrinate a,c diamide + reduced [electron-transfer flavoprotein] + 2 ATP = 2 adenosylcob(III)yrinate a,c-diamide + 2 triphosphate + oxidized [electron-transfer flavoprotein] + 3 H(+) [RHEA:11528]
Step 7 of 7: adenosylcobinamide-GDP ribazoletransferase (EC 2.7.8.26). Genes: cobS (SAMN05421769_1564, A0A1N6FSA8)
  alpha-ribazole + adenosylcob(III)inamide-GDP = adenosylcob(III)alamin + GMP + H(+) [RHEA:16049]
  alpha-ribazole 5'-phosphate + adenosylcob(III)inamide-GDP = adenosylcob(III)alamin 5'-phosphate + GMP + H(+) [RHEA:23560]
